A KEGG organism pathway
Organism: Kosakonia calanthes (Prokaryotes > Bacteria > Enterobacteria > Kosakonia)
Projected from a reference pathway through KEGG orthologs, so not all of it need apply to this organism.
Only part of this genome's gene assignments is listed here.

[Interactions and regulation (reference wiring, genes placed by orthology)]
  cheA activates AAEY27_05610 [cheB] by phosphorylation.
  AAEY27_05610 [cheB] activates and inhibits tap group (tap, AAEY27_03725 [mcp], AAEY27_19775 [mcp], AAEY27_19155 [trg]) by demethylation.
  tap group activates cheA.
  The complex of fliN + fliM + fliG acts indirectly on the complex of motA + motB.
  Maltose activates malE.
  D-Galactose activates mglB.
  mglB activates AAEY27_19155 [trg].
  AAEY27_19155 [trg] activates cheA.
  Dipeptide activates AAEY27_11210 [dppA].
  AAEY27_11210 [dppA] activates tap.
  tap activates cheA.

[Genes]
  fliG (AAEY27_05630): flagellar motor switch protein FliG [K02410]
  fliG (AAEY27_08960): flagellar motor switch protein FliG [K02410]
  fliM (AAEY27_05660): flagellar motor switch protein FliM [K02416]
  fliM (AAEY27_08930): flagellar motor switch protein FliM [K02416]
  fliN (AAEY27_05665): flagellar motor switch protein FliN [K02417]
  fliN (AAEY27_08925): flagellar motor switch protein FliN [K02417]
  motA (AAEY27_05545): chemotaxis protein MotA [K02556]
  motA (AAEY27_09315): chemotaxis protein MotA [K02556]
  motB (AAEY27_05550): chemotaxis protein MotB [K02557]
  motB (AAEY27_09320): chemotaxis protein MotB [K02557]
  AAEY27_03725: methyl-accepting chemotaxis protein [K03406]
  AAEY27_19775: Cache 3/Cache 2 fusion domain-containing protein [K03406]
  cheA (AAEY27_05555): two-component system, chemotaxis family, sensor kinase CheA [K03407; EC 2.7.13.3]
  cheA (AAEY27_09325): two-component system, chemotaxis family, sensor kinase CheA [K03407; EC 2.7.13.3]
  AAEY27_05610: chemotaxis response regulator protein-glutamate methylesterase [K03412; EC 3.1.1.61, 3.5.1.44]
  cheZ (AAEY27_05600): chemotaxis protein CheZ [K03414]
  cheZ (AAEY27_09385): chemotaxis protein CheZ [K03414]
  AAEY27_19155: methyl-accepting chemotaxis protein [K05876]
  tap (AAEY27_09365): methyl-accepting chemotaxis protein IV, peptide sensor receptor [K05877]
  malE (AAEY27_20675): maltose/maltodextrin transport system substrate-binding protein [K10108]
  mglB (AAEY27_07780): methyl-galactoside transport system substrate-binding protein [K10540]
  AAEY27_11210: ABC transporter substrate-binding protein [K12368]

This pathway is Bacterial chemotaxis - Kosakonia calanthes.
KEGG pathway kca02030
Class: Cellular Processes > Cell motility
